Organism: Cupriavidus pauculus. Proteins placed by automatic annotation (unreviewed entries).

Member: dTDP-4-dehydrorhamnose 3,5-epimerase (EC 5.1.3.13). Genes: rfbC (CYJ10_26775, A0A2N5C5E7), rfbC (CYJ10_09725, A0A2N5CEQ7), rfbC (CYJ10_07660, A0A2N5CH48), rfbC (EHF44_09235, A0A3G8H4S7), rfbC (FOB72_11555, A0A5P2H3Q0), rfbC (FOB72_28295, A0A5P2HCW2), rfbC (FOB72_29950, A0A5P2HD76)
  dTDP-4-dehydro-6-deoxy-alpha-D-glucose = dTDP-4-dehydro-beta-L-rhamnose [RHEA:16969]
Member: dTDP-4-dehydrorhamnose reductase (EC 1.1.1.133). Genes: rfbD (CYJ10_26780, A0A2N5C5I1), rfbD (CYJ10_07650, A0A2N5CH17), rfbD (EHF44_09225, A0A3G8GZM1), FOB72_11500 (A0A5P2H3L4), rfbD (FOB72_11565, A0A5P2H4M6), rfbD (FOB72_29955, A0A5P2HDQ1)
  dTDP-beta-L-rhamnose + NADP(+) = dTDP-4-dehydro-beta-L-rhamnose + NADPH + H(+) [RHEA:21796]

Pathway: dTDP-L-rhamnose biosynthesis (carbohydrate biosynthesis) in Cupriavidus pauculus.
